# Protein modification > lipidation > glycophosphatidylinositol (GPI) anchor addition > GPI pre-assembly > GPI N-acetylglucosamine transferase complex > component PIG-Q

Organism: Actinidia chinensis
Source: MapMan bin assignment (PLAZA 5.0)

Genes assigned to this bin (2):
- Actinidia09292
- Actinidia39186

Identifier: 18.3.4.1.1.5
Parent bin: Protein modification > lipidation > glycophosphatidylinositol (GPI) anchor addition > GPI pre-assembly > GPI N-acetylglucosamine transferase complex
